Pinene, camphor and geraniol degradation - Actinomadura madurae
KEGG pathway amaz00907
Organism: Actinomadura madurae (Prokaryotes > Bacteria > Actinomycetota > Actinomadura)
Genes are placed on KEGG's reference pathway by orthology. The organism may not use every step.
Class: Metabolism > Metabolism of terpenoids and polyketides

[Reactions]
3-Hydroxy-3-(4-methylpent-3-en-1-yl)glutaryl-CoA => 7-Methyl-3-oxo-6-octenoyl-CoA. 3-Hydroxy-3-(4-methylpent-3-en-1-yl)glutaryl-CoA <=> 7-Methyl-3-oxo-6-octenoyl-CoA + Acetate (R08090, EC 4.1.3.4). Catalysed by hydroxymethylglutaryl-CoA lyase: LUW76_43750, LUW76_44930, LUW76_45855.
7-Methyl-3-oxo-6-octenoyl-CoA => 5-Methylhex-4-enoyl-CoA. 7-Methyl-3-oxo-6-octenoyl-CoA + CoA <=> 5-Methylhex-4-enoyl-CoA + Acetyl-CoA (R08091, EC 2.3.1.16). Catalysed by acetyl-CoA acyltransferase: LUW76_46260, LUW76_08065, LUW76_10245, LUW76_35355.
(2E)-5-Methylhexa-2,4-dienoyl-CoA => 3-Hydroxy-5-methylhex-4-enoyl-CoA. (2E)-5-Methylhexa-2,4-dienoyl-CoA + H2O <=> 3-Hydroxy-5-methylhex-4-enoyl-CoA (R08093, EC 4.2.1.17). Catalysed by enoyl-CoA hydratase: LUW76_08670, LUW76_38675, LUW76_37150.
5-Methyl-3-oxo-4-hexenoyl-CoA => 3-Methylcrotonyl-CoA. 5-Methyl-3-oxo-4-hexenoyl-CoA + CoA <=> 3-Methylcrotonyl-CoA + Acetyl-CoA (R08095, EC 2.3.1.16). Catalysed by acetyl-CoA acyltransferase: LUW76_46260, LUW76_08065, LUW76_10245, LUW76_35355.
cis-2-Methyl-5-isopropylhexa-2,5-dienoyl-CoA => 3-Hydroxy-2,6-dimethyl-5-methylene-heptanoyl-CoA. cis-2-Methyl-5-isopropylhexa-2,5-dienoyl-CoA + H2O <=> 3-Hydroxy-2,6-dimethyl-5-methylene-heptanoyl-CoA (R06411, EC 4.2.1.17). Catalysed by enoyl-CoA hydratase: LUW76_08670, LUW76_38675, LUW76_37150.
trans-2-Methyl-5-isopropylhexa-2,5-dienoyl-CoA => 3-Hydroxy-2,6-dimethyl-5-methylene-heptanoyl-CoA. trans-2-Methyl-5-isopropylhexa-2,5-dienoyl-CoA + H2O <=> 3-Hydroxy-2,6-dimethyl-5-methylene-heptanoyl-CoA (R06412, EC 4.2.1.17). Catalysed by enoyl-CoA hydratase: LUW76_08670, LUW76_38675, LUW76_37150.
